Protein modification > phosphorylation > protein serine/threonine phosphatase superfamily > PPP Fe-Zn-dependent phosphatase families > PP2A-class  phosphatase complexes > scaffold component A
Cenchrus purpureus, MapMan bin assignment (PLAZA 5.0)

Identifier: 18.4.25.1.2.1
Parent bin: Protein modification > phosphorylation > protein serine/threonine phosphatase superfamily > PPP Fe-Zn-dependent phosphatase families > PP2A-class  phosphatase complexes

Genes assigned to this bin (3):
- GWHGAORA013931
- GWHGAORA035399
- GWHGAORA035408
